Cytoskeleton organisation > microtubular network > Kinesin microtubule-based motor protein activities > motor protein (Kinesin-7)
Tarenaya hassleriana, MapMan bin assignment (PLAZA 5.0)

Identifier: 20.1.3.6
Parent bin: Cytoskeleton organisation > microtubular network > Kinesin microtubule-based motor protein activities

Genes assigned to this bin (15):
THA.LOC104800205 THA.LOC104804112 THA.LOC104804119 THA.LOC104807759 THA.LOC104807771 THA.LOC104809938 THA.LOC104810653 THA.LOC104810981 THA.LOC104812150 THA.LOC104813906 THA.LOC104816404 THA.LOC104816760 THA.LOC104819184 THA.LOC104821320 THA.LOC104824800
